Organism: Zoysia japonica ssp. nagirizaki
Source: MapMan bin assignment (PLAZA 5.0)

Genes assigned to this bin (16):
Zjn_sc00005.1.g00750.1.sm.mkhc, Zjn_sc00009.1.g07450.1.sm.mkhc, Zjn_sc00011.1.g02590.1.sm.mkhc, Zjn_sc00012.1.g03380.1.sm.mkhc, Zjn_sc00015.1.g02690.1.sm.mk, Zjn_sc00015.1.g02700.1.sm.mkhc, Zjn_sc00029.1.g05090.1.sm.mkhc, Zjn_sc00039.1.g02250.1.am.mkhc, Zjn_sc00040.1.g04460.1.am.mk, Zjn_sc00087.1.g01270.1.sm.mkhc, Zjn_sc00087.1.g01290.1.am.mk, Zjn_sc00087.1.g01300.1.sm.mkhc, Zjn_sc00094.1.g00430.1.sm.mkhc, Zjn_sc00106.1.g01960.1.am.mk, Zjn_sc00113.1.g00980.1.sm.mk, Zjn_sc00156.1.g00440.1.am.mkhc

MapMan bin: Redox homeostasis > controlled reactive oxygen generation > NADPH-oxidase (Rboh)
Identifier: 10.1.1
Parent bin: Redox homeostasis > controlled reactive oxygen generation
